A KEGG organism pathway
Organism: Chenopodium quinoa (quinoa) (Eukaryotes > Plants > Eudicots > Goosefoot family)
Genes are placed on KEGG's reference pathway by orthology. The organism may not use every step.
Only part of this genome's gene assignments is listed here.

Interactions and regulation (reference wiring, genes placed by orthology)
110708003 [SEC13] group (110708003 [SEC13], 110715593 [SEC13], 110725580 [SEC13], 110729862 [SEC13]) binds 110698098 [SEC23] group (110698098 [SEC23], 110724818 [SEC23], 110707957 [SEC24], 110725628 [SEC24]) and 110697211 [SAR1] group (110697211 [SAR1], 110697374 [SAR1], 110733058 [SAR1], 110738062 [SAR1]).
110687752 [BCAP31]/110712130 [BCAP31] binds 110703913 [SSR2]/110721209 [SSR2].
110711968 [NSFL1C] binds 110700359 [VCP] group (110700359 [VCP], 110724950 [VCP], 110733205 [VCP], 110733973 [VCP], 110738429 [VCP]).

Genes
110726734: mannosyl-oligosaccharide 1,2-alpha-mannosidase MNS1-like [K01230; EC 3.2.1.113]
110681697: SKP1-like protein 1A [K03094]
110682123: SKP1-like protein 1A [K03094]
110687135: SKP1-like protein 1B [K03094]
110695293: SKP1-like protein 1A [K03094]
110697353: SKP1-like protein 7 [K03094]
110703583: SKP1-like protein 1A [K03094]
110703584: SKP1-like protein 1A [K03094]
110703585: SKP1-like protein 1A [K03094]
110703586: SKP1-like protein 1A [K03094]
110703598: SKP1-like protein 1B [K03094]
110709135: SKP1-like protein 1A [K03094]
110721350: SKP1-like protein 1A [K03094]
110721351: SKP1-like protein 1A [K03094]
110721357: SKP1-like protein 1A [K03094]
110721358: SKP1-like protein 1B [K03094]
110721687: SKP1-like protein 12 [K03094]
110721699: SKP1-like protein 14 [K03094]
110727767: SKP1-like protein 1A [K03094]
110729496: SKP1-like protein 7 [K03094]
110734861: SKP1-like protein 1A [K03094]
110734862: SKP1-like protein 1B [K03094]
110735193: SKP1-like protein 1A [K03094]
110735194: SKP1-like protein 1A [K03094]
110735196: SKP1-like protein 1A [K03094]
110735212: SKP1-like protein 1A [K03094]
110737347: SKP1-like protein 1A [K03094]
110739193: SKP1-like protein 1A [K03094]
110684183: eukaryotic translation initiation factor 2 subunit alpha homolog [K03237]
110688535: eukaryotic translation initiation factor 2 subunit alpha homolog [K03237]
110682884: probable mediator of RNA polymerase II transcription subunit 37c [K03283]
110682885: heat shock cognate 70 kDa protein 2 [K03283]
110682886: heat shock cognate 70 kDa protein 2-like [K03283]
110683318: heat shock 70 kDa protein-like [K03283]
110683939: heat shock cognate 70 kDa protein-like [K03283]
110683941: heat shock cognate 70 kDa protein 2-like [K03283]
110684083: probable mediator of RNA polymerase II transcription subunit 37c [K03283]
110685952: heat shock 70 kDa protein 18-like [K03283]
110685956: heat shock cognate 70 kDa protein-like [K03283]
110685957: heat shock 70 kDa protein II-like isoform X1 [K03283]
110686293: heat shock 70 kDa protein II-like [K03283]
110686849: stromal 70 kDa heat shock-related protein, chloroplastic-like [K03283]
110687040: heat shock 70 kDa protein 18-like [K03283]
110688446: probable mediator of RNA polymerase II transcription subunit 37c [K03283]
110690814: heat shock 70 kDa protein-like [K03283]
110690815: heat shock 70 kDa protein-like [K03283]
110693279: heat shock 70 kDa protein 18-like [K03283]
110704085: heat shock 70 kDa protein 18-like [K03283]
110704138: heat shock cognate 70 kDa protein-like [K03283]
110704144: heat shock cognate 70 kDa protein-like [K03283]
110704145: heat shock cognate 70 kDa protein-like [K03283]
110704146: heat shock cognate 70 kDa protein-like [K03283]
110704147: heat shock cognate 70 kDa protein-like [K03283]
110706157: heat shock 70 kDa protein 18-like [K03283]
110706158: heat shock 70 kDa protein 18-like [K03283]
110709161: stromal 70 kDa heat shock-related protein, chloroplastic [K03283]
110714473: heat shock 70 kDa protein-like [K03283]
110714577: stromal 70 kDa heat shock-related protein, chloroplastic-like [K03283]
110715243: heat shock cognate 70 kDa protein-like [K03283]
110715924: heat shock 70 kDa protein-like [K03283]
110719929: heat shock 70 kDa protein 18-like [K03283]
110721867: heat shock 70 kDa protein-like [K03283]
110724931: heat shock cognate 70 kDa protein-like [K03283]
110725218: stromal 70 kDa heat shock-related protein, chloroplastic-like [K03283]
110725410: heat shock cognate 70 kDa protein-like [K03283]
110725412: heat shock 70 kDa protein 18-like [K03283]
110725692: heat shock cognate 70 kDa protein-like [K03283]
110725698: heat shock 70 kDa protein II-like [K03283]
110725700: heat shock cognate 70 kDa protein 2-like [K03283]
110725705: heat shock cognate 70 kDa protein-like [K03283]
110725712: heat shock 70 kDa protein 18-like [K03283]
110725713: heat shock cognate 70 kDa protein-like [K03283]
110725714: heat shock cognate 70 kDa protein-like [K03283]
110725718: heat shock cognate 70 kDa protein-like [K03283]
110725721: heat shock 70 kDa protein 18-like isoform X1 [K03283]
110731676: heat shock 70 kDa protein-like [K03283]
110735170: heat shock cognate 70 kDa protein 2-like [K03283]
110735182: heat shock cognate 70 kDa protein 2 [K03283]
110735191: probable mediator of RNA polymerase II transcription subunit 37c [K03283]
110735579: heat shock cognate 70 kDa protein-like [K03283]
110735642: heat shock cognate 70 kDa protein-like [K03283]
110738272: heat shock 70 kDa protein 18-like [K03283]
110714544: cullin-1-like [K03347]
110725169: cullin-1-like [K03347]
110682960: RING-box protein 1a-like [K03868; EC 2.3.2.32]
110684393: RING-box protein 1a [K03868; EC 2.3.2.32]
110688077: RING-box protein 1a [K03868; EC 2.3.2.32]
110733846: RING-box protein 1a-like [K03868; EC 2.3.2.32]
110711021: heat shock cognate protein 80 [K04079]
110722595: heat shock protein 83-like [K04079]
110685296: LOW QUALITY PROTEIN: ubiquitin-conjugating enzyme E2 34-like [K04554; EC 2.3.2.23]
110688018: ubiquitin-conjugating enzyme E2 34-like [K04554; EC 2.3.2.23]
110726700: ubiquitin-conjugating enzyme E2 34-like [K04554; EC 2.3.2.23]
110686489: ubiquitin-conjugating enzyme E2 10-like [K06689; EC 2.3.2.23]
110693934: ubiquitin-conjugating enzyme E2 28-like isoform X1 [K06689; EC 2.3.2.23]
110694740: ubiquitin-conjugating enzyme E2-17 kDa-like [K06689; EC 2.3.2.23]
110698339: ubiquitin-conjugating enzyme E2 10-like [K06689; EC 2.3.2.23]
110713082: ubiquitin-conjugating enzyme E2 10-like [K06689; EC 2.3.2.23]
110714615: ubiquitin-conjugating enzyme E2 28 [K06689; EC 2.3.2.23]
110714902: ubiquitin-conjugating enzyme E2 28-like [K06689; EC 2.3.2.23]
110719637: ubiquitin-conjugating enzyme E2-17 kDa-like [K06689; EC 2.3.2.23]
110722648: ubiquitin-conjugating enzyme E2-17 kDa-like [K06689; EC 2.3.2.23]
110724390: ubiquitin-conjugating enzyme E2-17 kDa-like [K06689; EC 2.3.2.23]
110725188: ubiquitin-conjugating enzyme E2 28 isoform X1 [K06689; EC 2.3.2.23]
110727863: ubiquitin-conjugating enzyme E2-17 kDa-like [K06689; EC 2.3.2.23]
110729513: ubiquitin-conjugating enzyme E2 28-like [K06689; EC 2.3.2.23]
110739249: ubiquitin-conjugating enzyme E2 8-like [K06689; EC 2.3.2.23]
110739296: ubiquitin-conjugating enzyme E2-17 kDa-like [K06689; EC 2.3.2.23]
110696706: dolichyl-diphosphooligosaccharide--protein glycosyltransferase subunit STT3B [K07151; EC 2.4.99.18]
110713250: dolichyl-diphosphooligosaccharide--protein glycosyltransferase subunit STT3B-like [K07151; EC 2.4.99.18]
110697211: GTP-binding protein SAR1A-like [K07953; EC 3.6.5.-]
110697374: GTP-binding protein SAR1A-like [K07953; EC 3.6.5.-]
110733058: GTP-binding protein SAR1A-like [K07953; EC 3.6.5.-]
110738062: GTP-binding protein SAR1A-like [K07953; EC 3.6.5.-]
110698518: calnexin homolog [K08054]
110701071: calreticulin-3-like [K08057]
110736400: calreticulin-3-like [K08057]
110701871: heat shock protein 90-6, mitochondrial-like [K09487]
110721231: heat shock protein 90-5, chloroplastic-like [K09487]
110708671: mediator of RNA polymerase II transcription subunit 37a-like [K09490; EC 5.6.1.10]
110683555: dnaJ protein homolog ANJ1-like [K09503]
110721510: dnaJ protein homolog 2-like [K09503]
110724561: dnaJ protein homolog [K09503]
110737409: dnaJ protein homolog [K09503]
110733071: dnaJ protein ERDJ3B-like [K09517]
110694863: DnaJ homolog subfamily B member 12 [K09518]
110687815: E3 ubiquitin-protein ligase CHIP-like [K09561; EC 2.3.2.27]
110715369: E3 ubiquitin-protein ligase CHIP-like [K09561; EC 2.3.2.27]
110698770: protein disulfide isomerase-like 1-6 [K09580; EC 5.3.4.1]
110703366: protein disulfide isomerase-like 1-6 isoform X1 [K09580; EC 5.3.4.1]
110731683: protein disulfide-isomerase 5-2-like [K09580; EC 5.3.4.1]
110736031: protein disulfide-isomerase-like [K09580; EC 5.3.4.1]
110708752: protein disulfide-isomerase like 2-1-like [K09584; EC 5.3.4.1]
110700454: ER degradation enhancer, mannosidase alpha-like 1 [K10084]
110684088: ubiquitin-conjugating enzyme E2 7 [K10575; EC 2.3.2.23]
110684089: ubiquitin-conjugating enzyme E2 7-like [K10575; EC 2.3.2.23]
110688450: ubiquitin-conjugating enzyme E2 7 [K10575; EC 2.3.2.23]
110688451: ubiquitin-conjugating enzyme E2 7-like [K10575; EC 2.3.2.23]
110697195: ubiquitin-conjugating enzyme E2 32-like [K10578; EC 2.3.2.23]
110738046: ubiquitin-conjugating enzyme E2 32-like [K10578; EC 2.3.2.23]
110689021: probable ubiquitin conjugation factor E4 [K10597; EC 2.3.2.27]
110735062: probable ubiquitin conjugation factor E4 [K10597; EC 2.3.2.27]
110693005: ERAD-associated E3 ubiquitin-protein ligase HRD1B-like [K10601; EC 2.3.2.27]
110726747: ERAD-associated E3 ubiquitin-protein ligase HRD1B-like [K10601; EC 2.3.2.27]
110689361: E3 ubiquitin protein ligase RIN2-like [K10636; EC 2.3.2.36]
110718310: E3 ubiquitin protein ligase RIN2-like [K10636; EC 2.3.2.36]
110682437: probable E3 ubiquitin ligase SUD1 [K10661; EC 2.3.2.27]
110718749: probable E3 ubiquitin ligase SUD1 [K10661; EC 2.3.2.27]
110685195: E3 ubiquitin-protein ligase RMA1H1-like [K10666; EC 2.3.2.27]
110686219: E3 ubiquitin-protein ligase RNF185-like isoform X1 [K10666; EC 2.3.2.27]
110689224: uncharacterized protein LOC110689224 [K10666; EC 2.3.2.27]
110693267: E3 ubiquitin-protein ligase RMA3-like [K10666; EC 2.3.2.27]
110706906: E3 ubiquitin-protein ligase RMA1H1-like [K10666; EC 2.3.2.27]
110720161: E3 ubiquitin-protein ligase RMA3-like [K10666; EC 2.3.2.27]
110723006: E3 ubiquitin-protein ligase RNF185-like [K10666; EC 2.3.2.27]
110732160: E3 ubiquitin-protein ligase RMA1H1-like [K10666; EC 2.3.2.27]
110717350: probable ubiquitin receptor RAD23a [K10839]
110728190: ubiquitin receptor RAD23d-like [K10839]
110716227: ataxin-3 homolog [K11863; EC 3.4.22.-]
110724146: ataxin-3 homolog [K11863; EC 3.4.22.-]
110696036: translocation protein SEC62-like [K12275]
110721555: dolichyl-diphosphooligosaccharide---protein glycosyltransferase subunit 2 (ribophorin II) [K12667]
110698497: dolichyl-diphosphooligosaccharide--protein glycosyltransferase 48 kDa subunit-like [K12670]
110705052: dolichyl-diphosphooligosaccharide--protein glycosyltransferase 48 kDa subunit-like [K12670]
110722952: dolichyl-diphosphooligosaccharide--protein glycosyltransferase 48 kDa subunit-like isoform X1 [K12670]
110703913: translocon-associated protein subunit beta-like [K13250]
110721209: translocon-associated protein subunit beta-like [K13250]
110700359: cell division control protein 48 homolog E-like [K13525]
110724950: cell division cycle protein 48 homolog [K13525]
110733205: cell division cycle protein 48 homolog [K13525]
110733973: cell division cycle protein 48 homolog [K13525]
110738429: cell division cycle protein 48 homolog [K13525]
110690911: derlin-1-like [K13989]
110684425: 17.4 kDa class III heat shock protein-like [K13993]
110687352: 15.4 kDa class V heat shock protein-like [K13993]
110688044: 17.4 kDa class III heat shock protein-like [K13993]
110688435: 16.9 kDa class I heat shock protein 3-like [K13993]
110688438: 17.4 kDa class I heat shock protein-like [K13993]
110699450: 18.0 kDa class I heat shock protein-like [K13993]
110699499: 18.1 kDa class I heat shock protein-like [K13993]
110701288: small heat shock protein, chloroplastic-like [K13993]
110701290: small heat shock protein, chloroplastic-like [K13993]
110701291: small heat shock protein, chloroplastic-like [K13993]
110701523: small heat shock protein, chloroplastic-like [K13993]
110703245: 26.5 kDa heat shock protein, mitochondrial-like [K13993]
110704647: small heat shock protein, chloroplastic-like [K13993]
110705394: 17.6 kDa class II heat shock protein-like [K13993]
110706777: 23.6 kDa heat shock protein, mitochondrial-like [K13993]
110712573: small heat shock protein, chloroplastic-like [K13993]
110724529: 22.0 kDa class IV heat shock protein-like [K13993]
110733392: 18.1 kDa class I heat shock protein-like [K13993]
110733413: 17.8 kDa class I heat shock protein-like [K13993]
110736030: small heat shock protein, chloroplastic-like isoform X1 [K13993]
110708003: protein transport protein SEC13 homolog B-like [K14004]
110715593: protein transport protein SEC13 homolog B-like [K14004]
110725580: protein transport protein SEC13 homolog B [K14004]
110729862: protein transport protein SEC13 homolog B-like [K14004]
110698098: protein transport protein SEC23-like [K14006]
110724818: protein transport protein SEC23-like isoform X1 [K14006]
110707957: protein transport protein Sec24-like At4g32640 [K14007]
110725628: protein transport protein Sec24-like At4g32640 [K14007]
110687752: B-cell receptor-associated protein 31-like [K14009]
110712130: B-cell receptor-associated protein 31-like [K14009]
110711968: plant UBX domain-containing protein 4-like [K14012]
110705187: ubiquitin fusion degradation protein 1 homolog [K14016]
110718864: ubiquitin recognition factor in ER-associated degradation protein 1-like [K14016]
110706139: ERAD-associated E3 ubiquitin-protein ligase component HRD3A-like [K14026]
110687325: probable dolichyl-diphosphooligosaccharide--protein glycosyltransferase subunit 3B [K19478]
110731381: probable dolichyl-diphosphooligosaccharide--protein glycosyltransferase subunit 3B [K19478]
110698318: mannosyl-oligosaccharide 1,2-alpha-mannosidase MNS3-like [K23741; EC 3.2.1.209]
110716864: oligosaccharyltransferase complex subunit OSTC [K26501]

The pathway described above: Protein processing in endoplasmic reticulum - Chenopodium quinoa (quinoa)
KEGG pathway cqi04141
Class: Genetic Information Processing > Folding, sorting and degradation
